Organism: Laccaria bicolor S238N-H82. Proteins placed by automatic annotation (unreviewed entries).

Sub-pathway: allantoate from (S)-allantoin
Step 1 of 1: allantoinase (EC 3.5.2.5). Genes: LACBIDRAFT_232312 (B0D0J9)
  (S)-allantoin + H2O = allantoate + H(+) [RHEA:17029]

Pathway: (S)-allantoin degradation (nitrogen metabolism) in Laccaria bicolor S238N-H82.
